Glycolysis in Trinickia fusca

Class: Carbohydrate degradation. Proteins placed by automatic annotation (unreviewed entries).

Sub-pathway: D-glyceraldehyde 3-phosphate and glycerone phosphate from D-glucose
Step 2 of 4: glucose-6-phosphate isomerase (EC 5.3.1.9). Genes: pgi (D7S89_03620, A0A494XS01)
  alpha-D-glucose 6-phosphate = beta-D-fructose 6-phosphate [RHEA:11816]
Step 4 of 4: fructose-bisphosphate aldolase (EC 4.1.2.13). Genes: D7S89_22670 (A0A494X7N8), D7S89_09695 (A0A494XNE8)
  beta-D-fructose 1,6-bisphosphate = D-glyceraldehyde 3-phosphate + dihydroxyacetone phosphate [RHEA:14729]

Sub-pathway: D-glyceraldehyde 3-phosphate from glycerone phosphate
Step 1 of 1: triose-phosphate isomerase (EC 5.3.1.1). Genes: tpiA (D7S89_24960, A0A494X232)
  D-glyceraldehyde 3-phosphate = dihydroxyacetone phosphate [RHEA:18585]

Sub-pathway: pyruvate from D-glyceraldehyde 3-phosphate
Step 2 of 5: phosphoglycerate kinase (EC 2.7.2.3). Genes: pgk (D7S89_09705, A0A494XLZ1)
  (2R)-3-phosphoglycerate + ATP = (2R)-3-phospho-glyceroyl phosphate + ADP [RHEA:14801]
Step 3 of 5: phosphoglycerate mutase (2,3-diphosphoglycerate-dependent) (EC 5.4.2.11); phosphoglycerate mutase (2,3-diphosphoglycerate-independent) (EC 5.4.2.12). Genes: gpmA (D7S89_10735, A0A494XPT2)
  (2R)-2-phosphoglycerate = (2R)-3-phosphoglycerate [RHEA:15901]
Step 4 of 5: phosphopyruvate hydratase (EC 4.2.1.11). Genes: eno (D7S89_04785, A0A494XIF2)
  (2R)-2-phosphoglycerate = phosphoenolpyruvate + H2O [RHEA:10164]
Step 5 of 5: pyruvate kinase (EC 2.7.1.40). Genes: pyk (D7S89_09700, A0A494XFG6)
  pyruvate + ATP = phosphoenolpyruvate + ADP + H(+) [RHEA:18157]
